Organism: Gimesia panareensis. Proteins placed by automatic annotation (unreviewed entries).

Other members. Genes: shc_2 (Enr10x_46250, A0A517QCB4), shc_1 (Enr10x_24460, A0A518A5R4)

Pathway: hopanoid biosynthesis (secondary metabolite biosynthesis) in Gimesia panareensis.
